L-arginine biosynthesis in Nitrosovibrio tenuis

Class: Amino-acid biosynthesis. Proteins placed by automatic annotation (unreviewed entries).

Sub-pathway: N(2)-acetyl-L-ornithine from L-glutamate
Step 1 of 4: amino-acid N-acetyltransferase (EC 2.3.1.1). Genes: argA (SAMN05216387_10981, A0A1H7PNI0)
  L-glutamate + acetyl-CoA = N-acetyl-L-glutamate + CoA + H(+) [RHEA:24292]
Step 1 of 4: amino-acid N-acetyltransferase (EC 2.3.1.1); glutamate N-acetyltransferase (EC 2.3.1.35). Genes: argJ (SAMN05216387_103318, A0A1H7KRN5)
  L-glutamate + acetyl-CoA = N-acetyl-L-glutamate + CoA + H(+) [RHEA:24292]
  N(2)-acetyl-L-ornithine + L-glutamate = N-acetyl-L-glutamate + L-ornithine [RHEA:15349]
Step 2 of 4: acetylglutamate kinase (EC 2.7.2.8). Genes: argB (SAMN05216387_11230, A0A1H7QJJ2)
  N-acetyl-L-glutamate + ATP = N-acetyl-L-glutamyl 5-phosphate + ADP [RHEA:14629]
Step 3 of 4: N-acetyl-gamma-glutamyl-phosphate reductase (EC 1.2.1.38). Genes: argC (SAMN05216387_106109, A0A1H7NA30)
  N-acetyl-L-glutamate 5-semialdehyde + phosphate + NADP(+) = N-acetyl-L-glutamyl 5-phosphate + NADPH + H(+) [RHEA:21588]
Step 4 of 4: acetylornithine transaminase (EC 2.6.1.11). Genes: argD (SAMN05216387_103336, A0A1H7KW01)
  N(2)-acetyl-L-ornithine + 2-oxoglutarate = N-acetyl-L-glutamate 5-semialdehyde + L-glutamate [RHEA:18049]

Sub-pathway: carbamoyl phosphate from bicarbonate
Step 1 of 1: carbamoyl-phosphate synthase (glutamine-hydrolyzing) (EC 6.3.5.5). Genes: carA (SAMN05216387_101179, A0A1H7GBT5)
  hydrogencarbonate + L-glutamine + 2 ATP + H2O = carbamoyl phosphate + L-glutamate + 2 ADP + phosphate + 2 H(+) [RHEA:18633]
  L-glutamine + H2O = L-glutamate + NH4(+) [RHEA:15889]
Step 1 of 1: carbamoyl-phosphate synthase (glutamine-hydrolyzing) (EC 6.3.5.5); carbamoyl-phosphate synthase (ammonia) (EC 6.3.4.16). Genes: carB (SAMN05216387_101180, A0A1H7G4P8)
  hydrogencarbonate + L-glutamine + 2 ATP + H2O = carbamoyl phosphate + L-glutamate + 2 ADP + phosphate + 2 H(+) [RHEA:18633]
  hydrogencarbonate + NH4(+) + 2 ATP = carbamoyl phosphate + 2 ADP + phosphate + 2 H(+) [RHEA:18029]

Sub-pathway: L-arginine from L-ornithine and carbamoyl phosphate
Step 1 of 3: ornithine carbamoyltransferase (EC 2.1.3.3). Genes: SAMN05216387_103337 (A0A1H7KUN8)
  carbamoyl phosphate + L-ornithine = L-citrulline + phosphate + H(+) [RHEA:19513]
Step 2 of 3: argininosuccinate synthase (EC 6.3.4.5). Genes: argG (SAMN05216387_103338, A0A1H7KUJ1)
  L-citrulline + L-aspartate + ATP = 2-(N(omega)-L-arginino)succinate + AMP + diphosphate + H(+) [RHEA:10932]
Step 3 of 3: argininosuccinate lyase (EC 4.3.2.1). Genes: argH (SAMN05216387_106141, A0A1H7NDA0)
  2-(N(omega)-L-arginino)succinate = fumarate + L-arginine [RHEA:24020]
